Organism: Capsella grandiflora
Source: PlantRegMap
Method: promoter motif matches that lie in conserved elements or pass the FunTFBS conservation filter

Targets with a functional binding site (FunTFBS) (15):
Cagra.1671s0388, Cagra.2346s0021, Cagra.6254s0031, Cagra.0154s0032, Cagra.3373s0057, Cagra.0578s0045, Cagra.2848s0038, Cagra.23907s0013, Cagra.1561s0002, Cagra.6748s0006, Cagra.7993s0010, Cagra.2231s0015, Cagra.1080s0003, Cagra.4586s0008, Cagra.4396s0036

Targets with a motif in a conserved element (83):
Cagra.4396s0065, Cagra.3514s0002, Cagra.0228s0067, Cagra.1642s0047, Cagra.1671s0184, Cagra.2117s0035, Cagra.1642s0096, Cagra.1642s0100, Cagra.0909s0015, Cagra.1232s0020, Cagra.1884s0015, Cagra.12117s0008, Cagra.2481s0007, Cagra.1475s0003, Cagra.4396s0012, Cagra.8111s0003, Cagra.1725s0027, Cagra.1508s0037, Cagra.0114s0056, Cagra.0834s0025, Cagra.2236s0007, Cagra.3356s0092, Cagra.11928s0001, Cagra.3467s0027, Cagra.4214s0002,
Cagra.1671s0142, Cagra.2117s0036, Cagra.2179s0013, Cagra.2306s0002, Cagra.1085s0061, Cagra.0228s0013, Cagra.0824s0042, Cagra.0569s0017, Cagra.0450s0012, Cagra.0568s0069, Cagra.18243s0001, Cagra.3086s0002, Cagra.0083s0006, Cagra.0993s0082, Cagra.2848s0023, Cagra.1085s0064, Cagra.2961s0009, Cagra.0147s0067, Cagra.6066s0005, Cagra.4290s0019, Cagra.1080s0020, Cagra.0569s0030, Cagra.1968s0095, Cagra.0570s0030, Cagra.9801s0022,
Cagra.2175s0019, Cagra.0613s0012, Cagra.0147s0068, Cagra.0635s0023, Cagra.2261s0012, Cagra.4395s0163, Cagra.1968s0087, Cagra.2175s0018, Cagra.2489s0007, Cagra.1036s0065, Cagra.2179s0014, Cagra.1725s0035, Cagra.6943s0002, Cagra.2252s0022, Cagra.1632s0005, Cagra.3823s0007, Cagra.1961s0015, Cagra.3924s0014, Cagra.7717s0004, Cagra.0568s0070, Cagra.1085s0053, Cagra.6891s0004, Cagra.7352s0007, Cagra.7717s0003, Cagra.0056s0014,
Cagra.0906s0009, Cagra.0612s0038, Cagra.17899s0002, Cagra.3166s0068, Cagra.7393s0015, Cagra.1383s0021, Cagra.2418s0011, Cagra.6369s0005

Regulon: Cagra.1508s0081 targets
